A KEGG organism pathway
Organism: Mucispirillum schaedleri (Prokaryotes > Bacteria > Deferribacterota > Mucispirillum)
The steps and any description are KEGG's general ones. This genome's genes are matched to them by orthology.

Genes
ddlB (N508_002069): D-alanine--D-alanine ligase B [K01921; EC 6.3.2.4]
alr (N508_000259): Alanine racemase [K01775; EC 5.1.1.1]
murF (N508_002063): UDP-N-acetylmuramoyl-tripeptide--D-alanyl-D-alanine ligase [K01929; EC 6.3.2.10]
mraY (N508_002064): Phospho-N-acetylmuramoyl-pentapeptide-transferase [K01000; EC 2.7.8.13]
murG (N508_002067): UDP-N-acetylglucosamine--N-acetylmuramyl-(pentapeptide) pyrophosphoryl-undecaprenol N-acetylglucosamine transferase [K02563; EC 2.4.1.227]

Name of this pathway: Vancomycin resistance - Mucispirillum schaedleri
KEGG pathway msch01502
Class: Human Diseases > Drug resistance: antimicrobial

Vancomycin (VCM) is a glycopeptide antibiotic agent that inhibits the synthesis of peptidolgycan in the production of bacterial cell walls. It is active in most Gram-positive bacteria and acts by binding to the D-Ala-D-Ala C-terminus of pentapeptide, thus blocking the addition of subunits to the peptidoglycan backbone. The resistance to VCM was first described among enterococci in the late 1980s in Europe. Subsequently, vancomycin-resistant enteococci (VRE) have been observed in many countries. The genes encoding resistance are carried on plasmids that can tranfer themselves from cell to cell and on tranponsons that can jump from plamids to the chromosome. Up to now, at least six resistance operon types are characterized, namely VanA, VanB, VanC, VanD, VanE and VanG. The VanA and VanB operons are detected on plasmids or in the chromosome, whereas the rest are found in the chromosome. In addition, Streptomyces, which is non-pathogenic, non-glycopeptide-producing actinomycete, also shows high-level resistance to VCM. In Streptomyces, novel genes (vanK and vanJ) are characterized with no counterparts found in the resistance clusters of pathogenic bacteria. The expression of vancomycin resistance pathway is induced by the VanS-VanR two component system, and D-Ala-D-Lac or D-Ala-D-Ser dipsipeptides are formed in place of D-Ala-D-Ala dipeptide. Thus, VCM cannot bind to pentadepsipeptide[D-Lac] or pentadepsipeptide[D-Ser]. The D-Ala-D-Lac variation shows high levels of resistance to VCM, especially in VanA type, wheras the D-Ala-D-Ser variation shows low levels of resistance. The modified pepidoglycan can interact with cross-linking enzymes (PBPs), thus cell wall is successfully formed.
